Organism: Paenibacillus lemnae. Proteins placed by automatic annotation (unreviewed entries).

Member: preQ1 synthase (EC 1.7.1.13). Genes: queF (HII30_05365, A0A848M3P7)
  7-aminomethyl-7-carbaguanine + 2 NADP(+) = 7-cyano-7-carbaguanine + 2 NADPH + 3 H(+) [RHEA:13409]
Member: tRNA-guanosine(34) preQ1 transglycosylase (EC 2.4.2.29). Genes: tgt (HII30_13360, A0A848M6Y9)
  7-aminomethyl-7-carbaguanine + guanosine(34) in tRNA = 7-aminomethyl-7-carbaguanosine(34) in tRNA + guanine [RHEA:24104]
Member: S-adenosylmethionine:tRNA ribosyltransferase-isomerase (EC 2.4.99.17). Genes: queA (HII30_13355, A0A848M7Z4)
  7-aminomethyl-7-carbaguanosine(34) in tRNA + S-adenosyl-L-methionine = epoxyqueuosine(34) in tRNA + adenine + L-methionine + 2 H(+) [RHEA:32155]

Pathway: tRNA-queuosine biosynthesis (trna modification) in Paenibacillus lemnae.
